A KEGG organism pathway
Organism: Pseudohongiella spirulinae (Prokaryotes > Bacteria > other Gammaproteobacteria > Pseudohongiella)
Genes are placed on KEGG's reference pathway by orthology. The organism may not use every step.

[Genes]
  PS2015_2824: epoxide hydrolase [K21159]

Name of this pathway: Biosynthesis of enediyne antibiotics - Pseudohongiella spirulinae
KEGG pathway pspi01059
Class: Metabolism > Metabolism of terpenoids and polyketides
